# Ribosome biogenesis in eukaryotes - Paraburkholderia bryophila
KEGG pathway pbry03008
Organism: Paraburkholderia bryophila (Prokaryotes > Bacteria > Betaproteobacteria > Paraburkholderia)
Derived from the reference map by orthology, which does not show that the pathway is active here.
Class: Genetic Information Processing > Translation

Genes:
  rnc (NDK50_15560): ribonuclease III [K03685; EC 3.1.26.3]
  orn (NDK50_15905): oligoribonuclease [K13288; EC 3.1.-.-]
  NDK50_32110: serine protein kinase RIO [K07178; EC 2.7.11.1]
